Cell cycle organisation > mitosis and meiosis > meiotic recombination
Medicago truncatula, MapMan bin assignment (PLAZA 5.0)

Identifier: 13.3.5
Parent bin: Cell cycle organisation > mitosis and meiosis
Child terms with annotated genes: Cell cycle organisation > mitosis and meiosis > meiotic recombination > meiotic initiation (7); Cell cycle organisation > mitosis and meiosis > meiotic recombination > meiotic double strand break initiation (11); Cell cycle organisation > mitosis and meiosis > meiotic recombination > meiotic double strand break processing (6); Cell cycle organisation > mitosis and meiosis > meiotic recombination > DNA strand exchange (17); Cell cycle organisation > mitosis and meiosis > meiotic recombination > meiotic crossover (31); Cell cycle organisation > mitosis and meiosis > meiotic recombination > meiotic exit (2)

Cell cycle organisation > mitosis and meiosis > meiotic recombination > meiotic initiation (7):
- Medtr1g085710
- Medtr3g085380
- Medtr3g097570
- Medtr4g088855
- Medtr5g077750
- Medtr7g105920
- Medtr8g446550

Cell cycle organisation > mitosis and meiosis > meiotic recombination > meiotic double strand break initiation (11):
Medtr3g031720, Medtr8g030730, Medtr5g009990, Medtr4g130580, Medtr3g031680, Medtr3g084640, Medtr5g095090, Medtr6g077860, Medtr5g095040, Medtr5g034180, Medtr3g093330

Cell cycle organisation > mitosis and meiosis > meiotic recombination > meiotic double strand break processing (6):
Medtr8g036940, Medtr2g081100, Medtr2g079800, Medtr8g069560, Medtr5g076180, Medtr3g084300

Cell cycle organisation > mitosis and meiosis > meiotic recombination > DNA strand exchange (17):
Medtr0191s0030, Medtr1g009890, Medtr1g102670, Medtr1g112020, Medtr1g112040, Medtr2g041270, Medtr2g445230, Medtr3g047950, Medtr3g083250, Medtr4g024850, Medtr4g109580, Medtr4g111780, Medtr4g127950, Medtr5g055150, Medtr6g033115, Medtr6g090585, Medtr7g104870

Cell cycle organisation > mitosis and meiosis > meiotic recombination > meiotic crossover (31):
Medtr7g094790 Medtr6g023855 Medtr3g076930 Medtr6g023865 Medtr8g096570 Medtr7g075463 Medtr6g023875 Medtr8g054400 Medtr5g063730 Medtr6g045357 Medtr5g012900 Medtr2g461560 Medtr7g076290 Medtr2g006440 Medtr1g103260 Medtr5g093110 Medtr1g090050 Medtr4g104430 Medtr1g057810 Medtr6g023845 Medtr5g024250 Medtr3g022850 Medtr3g098660 Medtr2g010410 Medtr6g055360
Medtr7g022220 Medtr1g105150 Medtr4g056300 Medtr3g096640 Medtr7g080880 Medtr8g092300

Cell cycle organisation > mitosis and meiosis > meiotic recombination > meiotic exit (2):
- Medtr2g030510
- Medtr8g075260
